Pinene, camphor and geraniol degradation - Ralstonia nicotianae
KEGG pathway rnc00907
Organism: Ralstonia nicotianae (Prokaryotes > Bacteria > Betaproteobacteria > Ralstonia)
The steps and any description are KEGG's general ones. This genome's genes are matched to them by orthology.
Class: Metabolism > Metabolism of terpenoids and polyketides

Reactions
  3-Hydroxy-3-(4-methylpent-3-en-1-yl)glutaryl-CoA => 7-Methyl-3-oxo-6-octenoyl-CoA. 3-Hydroxy-3-(4-methylpent-3-en-1-yl)glutaryl-CoA <=> 7-Methyl-3-oxo-6-octenoyl-CoA + Acetate (R08090, EC 4.1.3.4). Catalysed by hydroxymethylglutaryl-CoA lyase: GO999_15460.
  7-Methyl-3-oxo-6-octenoyl-CoA => 5-Methylhex-4-enoyl-CoA. 7-Methyl-3-oxo-6-octenoyl-CoA + CoA <=> 5-Methylhex-4-enoyl-CoA + Acetyl-CoA (R08091, EC 2.3.1.16). Catalysed by acetyl-CoA acyltransferase: GO999_14290.
  (2E)-5-Methylhexa-2,4-dienoyl-CoA => 3-Hydroxy-5-methylhex-4-enoyl-CoA. (2E)-5-Methylhexa-2,4-dienoyl-CoA + H2O <=> 3-Hydroxy-5-methylhex-4-enoyl-CoA (R08093, EC 4.2.1.17). Catalysed by enoyl-CoA hydratase: GO999_02570.
  5-Methyl-3-oxo-4-hexenoyl-CoA => 3-Methylcrotonyl-CoA. 5-Methyl-3-oxo-4-hexenoyl-CoA + CoA <=> 3-Methylcrotonyl-CoA + Acetyl-CoA (R08095, EC 2.3.1.16). Catalysed by acetyl-CoA acyltransferase: GO999_14290.
  cis-2-Methyl-5-isopropylhexa-2,5-dienoyl-CoA => 3-Hydroxy-2,6-dimethyl-5-methylene-heptanoyl-CoA. cis-2-Methyl-5-isopropylhexa-2,5-dienoyl-CoA + H2O <=> 3-Hydroxy-2,6-dimethyl-5-methylene-heptanoyl-CoA (R06411, EC 4.2.1.17). Catalysed by enoyl-CoA hydratase: GO999_02570.
  trans-2-Methyl-5-isopropylhexa-2,5-dienoyl-CoA => 3-Hydroxy-2,6-dimethyl-5-methylene-heptanoyl-CoA. trans-2-Methyl-5-isopropylhexa-2,5-dienoyl-CoA + H2O <=> 3-Hydroxy-2,6-dimethyl-5-methylene-heptanoyl-CoA (R06412, EC 4.2.1.17). Catalysed by enoyl-CoA hydratase: GO999_02570.
